Organism: Solimicrobium silvestre. Proteins placed by automatic annotation (unreviewed entries).

Sub-pathway: (S)-dihydroorotate from bicarbonate
Step 1 of 3: carbamoyl-phosphate synthase (glutamine-hydrolyzing) (EC 6.3.5.5); glutaminase (EC 3.5.1.2). Genes: carA (S2091_2226, A0A2S9GZK9)
  hydrogencarbonate + L-glutamine + 2 ATP + H2O = carbamoyl phosphate + L-glutamate + 2 ADP + phosphate + 2 H(+) [RHEA:18633]
  L-glutamine + H2O = L-glutamate + NH4(+) [RHEA:15889]
Step 1 of 3: carbamoyl-phosphate synthase (glutamine-hydrolyzing) (EC 6.3.5.5); carbamoyl-phosphate synthase (ammonia) (EC 6.3.4.16). Genes: carB (S2091_2227, A0A2S9GZI7)
  hydrogencarbonate + L-glutamine + 2 ATP + H2O = carbamoyl phosphate + L-glutamate + 2 ADP + phosphate + 2 H(+) [RHEA:18633]
  hydrogencarbonate + NH4(+) + 2 ATP = carbamoyl phosphate + 2 ADP + phosphate + 2 H(+) [RHEA:18029]
Step 2 of 3: aspartate carbamoyltransferase (EC 2.1.3.2). Genes: pyrB (S2091_4206, A0A2S9GTR3)
  carbamoyl phosphate + L-aspartate = N-carbamoyl-L-aspartate + phosphate + H(+) [RHEA:20013]
Step 3 of 3: dihydroorotase (EC 3.5.2.3). Genes: pyrC (S2091_3737, A0A2S9GV87)
  (S)-dihydroorotate + H2O = N-carbamoyl-L-aspartate + H(+) [RHEA:24296]

Sub-pathway: orotate from (S)-dihydroorotate (quinone route)
Step 1 of 1: dihydroorotate dehydrogenase (quinone) (EC 1.3.5.2). Genes: pyrD (S2091_0484, A0A2S9H5L8)
  (S)-dihydroorotate + a quinone = orotate + a quinol [RHEA:30187]

Sub-pathway: UMP from orotate
Step 1 of 2: orotate phosphoribosyltransferase (EC 2.4.2.10). Genes: pyrE (S2091_0615, A0A2S9H3Q0)
  orotidine 5'-phosphate + diphosphate = orotate + 5-phospho-alpha-D-ribose 1-diphosphate [RHEA:10380]
Step 2 of 2: orotidine-5'-phosphate decarboxylase (EC 4.1.1.23). Genes: pyrF (S2091_2611, A0A2S9GY19)
  orotidine 5'-phosphate + H(+) = UMP + CO2 [RHEA:11596]

Pathway: UMP biosynthesis via de novo pathway (pyrimidine metabolism) in Solimicrobium silvestre.
